# Nicotinate and nicotinamide metabolism - Campylobacter californiensis
KEGG pathway ccaq00760
Organism: Campylobacter californiensis (Prokaryotes > Bacteria > Campylobacterota > Campylobacter)
Genes are placed on KEGG's reference pathway by orthology. The organism may not use every step.
Class: Metabolism > Metabolism of cofactors and vitamins

[Reactions]
* Nicotinate D-ribonucleotide <=> Deamino-NAD+. ATP + Nicotinate D-ribonucleotide <=> Diphosphate + Deamino-NAD+ (R03005, EC 2.7.7.18). Catalysed by nicotinate-nucleotide adenylyltransferase: nadD_rsfS (CCAL_0291).
* Deamino-NAD+ => NAD+. ATP + Deamino-NAD+ + Ammonia <=> AMP + Diphosphate + NAD+ (R00189, EC 6.3.1.5). Catalysed by NAD+ synthase: nadE (CCAL_0670).
* Nicotinate D-ribonucleotide <=> Nicotinate. Nicotinate D-ribonucleotide + Diphosphate + ADP + Orthophosphate <=> Nicotinate + 5-Phospho-alpha-D-ribose 1-diphosphate + ATP + H2O + H+ (R01724, EC 6.3.4.21). Catalysed by nicotinate phosphoribosyltransferase: pncBII (CCAL_1646).
* Nicotinate D-ribonucleotide => Nicotinate D-ribonucleoside. Nicotinate D-ribonucleotide + H2O <=> Nicotinate D-ribonucleoside + Orthophosphate (R03346, EC 3.1.3.5). Catalysed by 5'/3'-nucleotidase: surE (CCAL_1537).
* Nicotinamide D-ribonucleotide <=> NAD+. ATP + Nicotinamide D-ribonucleotide <=> Diphosphate + NAD+ (R00137, EC 2.7.7.18). Catalysed by nicotinate-nucleotide adenylyltransferase: nadD_rsfS.
* NAD+ => NADP+. ATP + NAD+ <=> ADP + NADP+ (R00104, EC 2.7.1.23). Catalysed by NAD+ kinase: ppnK (CCAL_0545).
* Nicotinamide D-ribonucleotide => Nicotinate D-ribonucleotide. Nicotinamide D-ribonucleotide + H2O <=> Nicotinate D-ribonucleotide + Ammonia (R02322, EC 3.5.1.42). Catalysed by nicotinamide-nucleotide amidase: cinA (CCAL_0392).
* Nicotinamide D-ribonucleotide => Nicotinamide-beta-riboside. Nicotinamide D-ribonucleotide + H2O <=> Nicotinamide-beta-riboside + Orthophosphate (R02323, EC 3.1.3.5). Catalysed by 5'/3'-nucleotidase: surE.
